L-isoleucine biosynthesis in Pseudoxanthomonas suwonensis

Class: Amino-acid biosynthesis. Proteins placed by automatic annotation (unreviewed entries).

Sub-pathway: L-isoleucine from 2-oxobutanoate
Step 1 of 4: acetolactate synthase (EC 2.2.1.6). Genes: WQ53_05115 (A0A0E3Z005)
  2 pyruvate + H(+) = (2S)-2-acetolactate + CO2 [RHEA:25249]
Step 2 of 4: ketol-acid reductoisomerase (NADP(+)) (EC 1.1.1.86); ketol-acid reductoisomerase [NAD(P)(+)] (EC 1.1.1.383). Genes: ilvC (WQ53_05110, A0A0E3Z0T0)
  (2R)-2,3-dihydroxy-3-methylbutanoate + NADP(+) = (2S)-2-acetolactate + NADPH + H(+) [RHEA:22068]
  (2R,3R)-2,3-dihydroxy-3-methylpentanoate + NADP(+) = (S)-2-ethyl-2-hydroxy-3-oxobutanoate + NADPH + H(+) [RHEA:13493]
Step 3 of 4: dihydroxy-acid dehydratase (EC 4.2.1.9). Genes: ilvD (WQ53_05105, A0A0E3UMD6)
  (2R,3R)-2,3-dihydroxy-3-methylpentanoate = (S)-3-methyl-2-oxopentanoate + H2O [RHEA:27694]
  (2R)-2,3-dihydroxy-3-methylbutanoate = 3-methyl-2-oxobutanoate + H2O [RHEA:24809]
Step 4 of 4: branched-chain-amino-acid transaminase (EC 2.6.1.42). Genes: ilvE (WQ53_04690, A0A0E3UMA9)
  L-isoleucine + 2-oxoglutarate = (S)-3-methyl-2-oxopentanoate + L-glutamate [RHEA:24801]
  L-valine + 2-oxoglutarate = 3-methyl-2-oxobutanoate + L-glutamate [RHEA:24813]
  L-leucine + 2-oxoglutarate = 4-methyl-2-oxopentanoate + L-glutamate [RHEA:18321]
